Myo-inositol biosynthesis in Brugia pahangi

Class: Polyol metabolism. Proteins placed by automatic annotation (unreviewed entries).

Sub-pathway: myo-inositol from D-glucose 6-phosphate
Step 2 of 2: inositol-phosphate phosphatase (EC 3.1.3.25); D-galactose 1-phosphate phosphatase (EC 3.1.3.94). Genes: BPAG_LOCUS1237 (A0A0N4SZL4)
  a myo-inositol phosphate + H2O = myo-inositol + phosphate [RHEA:24056]
  alpha-D-galactose 1-phosphate + H2O = D-galactose + phosphate [RHEA:29315]
